Pinene, camphor and geraniol degradation - Acinetobacter pseudolwoffii XMC5X702
KEGG pathway apse00907
Organism: Acinetobacter pseudolwoffii XMC5X702 (Prokaryotes > Bacteria > other Gammaproteobacteria > Moraxellales)
Derived from the reference map by orthology, which does not show that the pathway is active here.
Only part of this genome's gene assignments is listed here.
Class: Metabolism > Metabolism of terpenoids and polyketides

Reactions
- 7-Methyl-3-oxo-6-octenoyl-CoA => 5-Methylhex-4-enoyl-CoA. 7-Methyl-3-oxo-6-octenoyl-CoA + CoA <=> 5-Methylhex-4-enoyl-CoA + Acetyl-CoA (R08091, EC 2.3.1.16). Catalysed by acetyl-CoA acyltransferase: fadA (LDO52_13210).
- 5-Methyl-3-oxo-4-hexenoyl-CoA => 3-Methylcrotonyl-CoA. 5-Methyl-3-oxo-4-hexenoyl-CoA + CoA <=> 3-Methylcrotonyl-CoA + Acetyl-CoA (R08095, EC 2.3.1.16). Catalysed by acetyl-CoA acyltransferase: fadA.
